NAD(+) biosynthesis in Clunio marinus

Class: Cofactor biosynthesis. Proteins placed by automatic annotation (unreviewed entries).

Sub-pathway: deamido-NAD(+) from nicotinate D-ribonucleotide
Step 1 of 1: nicotinate-nucleotide adenylyltransferase (EC 2.7.7.18); nicotinamide-nucleotide adenylyltransferase (EC 2.7.7.1). Genes: CLUMA_CG003747 (A0A1J1HU49)
  nicotinate beta-D-ribonucleotide + ATP + H(+) = deamido-NAD(+) + diphosphate [RHEA:22860]
  beta-nicotinamide D-ribonucleotide + ATP + H(+) = diphosphate + NAD(+) [RHEA:21360]

Sub-pathway: NAD(+) from deamido-NAD(+) (L-Gln route)
Step 1 of 1: NAD(+) synthase (glutamine-hydrolyzing) (EC 6.3.5.1). Genes: CLUMA_CG004147 (A0A1J1HV96)
  deamido-NAD(+) + L-glutamine + ATP + H2O = L-glutamate + AMP + diphosphate + NAD(+) + H(+) [RHEA:24384]

Sub-pathway: quinolinate from L-kynurenine
Step 1 of 3: kynurenine 3-monooxygenase (EC 1.14.13.9). Genes: CLUMA_CG016467 (A0A1J1IT62)
  L-kynurenine + NADPH + O2 + H(+) = 3-hydroxy-L-kynurenine + NADP(+) + H2O [RHEA:20545]

Not placed at a step:
Other members. Genes: CLUMA_CG017157 (A0A1J1IWH7)
